Protein modification > phosphorylation > protein kinase (BUD32)
Selaginella moellendorffii, MapMan bin assignment (PLAZA 5.0)

Identifier: 18.4.9
Parent bin: Protein modification > phosphorylation

Genes assigned to this bin (1):
- SMO358G0317
